Organism: Ureibacillus massiliensis 4400831 = CIP 108448 = CCUG 49529. Proteins placed by automatic annotation (unreviewed entries).

Sub-pathway: NH(3) and pyruvate from L-alanine
Step 1 of 1: alanine dehydrogenase (EC 1.4.1.1). Genes: CD30_07815 (A0A0A3J2I6)
  L-alanine + NAD(+) + H2O = pyruvate + NH4(+) + NADH + H(+) [RHEA:18405]

Pathway: L-alanine degradation via dehydrogenase pathway (amino-acid degradation) in Ureibacillus massiliensis 4400831 = CIP 108448 = CCUG 49529.
